Marcksl1
Organism: Mus musculus (translated from human by orthology)
Identifier: P28667
Protein name: MARCKS-related protein

Regulation collected from pathway and interaction resources:
Atm (Serine-protein kinase ATM) acts on Marcksl1 [SPIKE; PMID 17525332]
Atr acts on Marcksl1 [HPRD, Kinexus, PhosphoSite, iPTMnet, phosphoELM; PMID 18077418]
Pkm (Pyruvate kinase PKM) acts on Marcksl1 [PhosphoSite; PMID 8132675]
Signalling regulators without a cited paper, each inhibits Marcksl1: Prkcd, Prkce [Wang]
Foxp3 (Forkhead box protein P3) regulates transcription of Marcksl1 [HTRIdb; PMID 20554955]
Phosphorylation at Ser71 by Atr [HPRD, KEA, PhosphoSite, phosphoELM; PMID 18077418]
Phosphorylation at Ser93 by Pkm [KEA; PMID 8132675]; Prkcg [PhosphoSite]
Phosphorylation at Ser104 by Pkm [KEA; PMID 8132675]; Prkcg [PhosphoSite]
Phosphorylation at Ser120 by Mapk8 [PhosphoSite]
Phosphorylation at Thr148 by Mapk8 [PhosphoSite]
Phosphorylation at Thr183 by Mapk8 [PhosphoSite]
Binding partners, no direction known: Cdx2 [KEGG]; Dctn2 [HPRD, SPIKE; PMID 10827182, 16189514]